Pathway: Circadian rhythm - Pteronotus mesoamericanus (Parnell's mustached bat)
KEGG pathway ppam04710
Organism: Pteronotus mesoamericanus (Parnell's mustached bat) (Eukaryotes > Animals > Mammals > Chiroptera)
Genes are placed on KEGG's reference pathway by orthology. The organism may not use every step.
Class: Organismal Systems > Environmental adaptation

[Interactions and regulation (reference wiring, genes placed by orthology)]
  RORA/RORB/RORC is linked to NFIL3, BMAL1 and CRY1/CRY2 (relation type not given).
  CREB1 is linked to PER1/PER2/PER3 (relation type not given).
  NR1D1/NR1D2 is linked to NFIL3, BMAL1 and CRY1/CRY2 (relation type not given).
  NFIL3 is linked to RORA/RORB/RORC, NR1D1/NR1D2 and PER1/PER2/PER3 (relation type not given).
  BHLHE40/BHLHE41 is linked to BMAL1 (relation type not given).
  DBP is linked to RORA/RORB/RORC, NR1D1/NR1D2 and PER1/PER2/PER3 (relation type not given).
  The complex of CRY1/CRY2 + PER2 + CSNK1D/CSNK1E/129081741 [CSNK1D] is linked to the complex of BMAL1 + CLOCK/NPAS2 (relation type not given).
  The complex of BMAL1 + CLOCK/NPAS2 is linked to CRY1/CRY2, PER1/PER2/PER3, BHLHE40/BHLHE41, DBP and NR1D1/NR1D2 (relation type not given).
  CSNK1D/CSNK1E/129081741 [CSNK1D] is linked to PER1/PER2/PER3 (relation type not given).
  The complex of RBX1 group (RBX1, CUL1, SKP1, 129076591 [SKP1]) + FBXW11/BTRC is linked to PER1/PER2/PER3 (relation type not given).
  The complex of RBX1 group + 129066431 [FBXL21] is linked to CRY1/CRY2 (relation type not given).
  129066431 [FBXL21] is linked to FBXL3 (relation type not given).
  The complex of RBX1 group + FBXL3 is linked to CRY1/CRY2 (relation type not given).
  PRKAA2 group (PRKAA2, PRKAA1, PRKAB1, PRKAG3, PRKAG1, PRKAG2) is linked to CRY1/CRY2 (relation type not given).

[Genes]
  CLOCK (129065520): circadian locomoter output cycles kaput protein [K02223; EC 2.3.1.48]
  CRY1 (129071352): cryptochrome [K02295]
  CRY2 (129081453): cryptochrome [K02295]
  BMAL1 (129080548): aryl hydrocarbon receptor nuclear translocator-like protein 1 [K02296]
  PER2 (129068600): period circadian protein homolog 2 [K02633]
  SKP1 (129066684): S-phase kinase-associated protein 1 [K03094]
  129076591: S-phase kinase-associated protein 1 [K03094]
  CUL1 (129063290): cullin-1 [K03347]
  FBXW11 (129066481): F-box/WD repeat-containing protein 11 isoform X1 [K03362]
  BTRC (129077129): F-box/WD repeat-containing protein 1A isoform X1 [K03362]
  NR1D1 (129087041): nuclear receptor subfamily 1 group D member 1 [K03728]
  BHLHE40 (129087617): class B basic helix-loop-helix protein 2 [K03729]
  BHLHE41 (129084967): class B basic helix-loop-helix protein 3 [K03730]
  RBX1 (129077850): E3 ubiquitin-protein ligase RBX1 [K03868; EC 2.3.2.32]
  CREB1 (129080390): cyclic AMP-responsive element-binding protein 1 isoform X1 [K05870]
  PRKAA2 (129070681): 5'-AMP-activated protein kinase catalytic subunit alpha-2 isoform X1 [K07198; EC 2.7.11.31]
  PRKAA1 (129079006): 5'-AMP-activated protein kinase catalytic subunit alpha-1 [K07198; EC 2.7.11.31]
  PRKAB1 (129087246): 5'-AMP-activated protein kinase subunit beta-1 isoform X1 [K07199]
  PRKAG3 (129080341): 5'-AMP-activated protein kinase subunit gamma-3 isoform X1 [K07200]
  PRKAG1 (129084876): 5'-AMP-activated protein kinase subunit gamma-1 isoform X1 [K07200]
  PRKAG2 (129086754): 5'-AMP-activated protein kinase subunit gamma-2 isoform X1 [K07200]
  NR1D2 (129088105): nuclear receptor subfamily 1 group D member 2 [K08531]
  RORA (129064200): RAR-related orphan receptor alpha [K08532]
  RORB (129078421): RAR-related orphan receptor beta [K08533]
  RORC (129062322): RAR-related orphan receptor gamma [K08534]
  129081741: casein kinase 1, delta [K08959; EC 2.7.11.1]
  CSNK1D (129086404): casein kinase I isoform X1 [K08959; EC 2.7.11.1]
  CSNK1E (129077820): casein kinase I [K08960; EC 2.7.11.1]
  NPAS2 (129074263): neuronal PAS domain-containing protein 2 [K09026]
  DBP (129082908): albumin D box-binding protein [K09056]
  NFIL3 (129082347): nuclear factor, interleukin 3 regulated [K09059]
  FBXL3 (129080922): F-box and leucine-rich repeat protein 3 [K10269]
  129066431: F-box and leucine-rich repeat protein 21 [K10287]
  PER1 (129072282): period circadian protein homolog 1 isoform X1 [K21944]
  PER3 (129075688): period circadian protein homolog 3 isoform X1 [K21945]
